Polyprenyl Metabolism in Yuhushiella deserti CGMCC 4 5579
Subsystem of EMBL GEMs Yuhushiella deserti CGMCC 4 5579, a genome-scale metabolic model of Yuhushiella deserti CGMCC 4 5579. It holds 5 reactions and 2 genes.
The model file names no subsystems; reactions are grouped by the subsystem or pathway that their identifiers have in BiGG, VMH, KEGG or MetaCyc, so a group may be only a fragment of its pathway.

1. DCPDPS
   Farnesyl diphosphate + 7 Isopentenyl diphosphate -> 7 Diphosphate + (E,E,E,E,E,E,E,Z,Z) Decaprenyl diphosphate  (cytosol)

2. UDPDPS2
   Isopentenyl diphosphate + (E,E,E,E,E,E,E,Z,Z) Decaprenyl diphosphate -> Diphosphate + Undecaprenyl diphosphate  (cytosol)
   Genes: WP_092530565.1

3. Decaprenyl synthase (DPPS), EC 2.5.1.91
   Farnesyl diphosphate + 7 Isopentenyl diphosphate -> 7 Diphosphate + All trans Decaprenyl diphosphate  (cytosol)

4. Undecaprenyl-diphosphate synthase (UDPDPS)
   Isopentenyl diphosphate + All trans Decaprenyl diphosphate -> Diphosphate + Undecaprenyl diphosphate  (cytosol)
   Genes: WP_092530565.1

5. 2C-methyl-D-erythritol 2,4 cyclodiphosphate dehydratase (MECDPDH)
   2-C-methyl-D-erythritol 2,4-cyclodiphosphate + H+ -> 1-hydroxy-2-methyl-2-(E)-butenyl 4-diphosphate + H2O  (cytosol)
   Genes: WP_092526422.1

Genes: WP_092526422.1, WP_092530565.1